MapMan bin: Cell cycle organisation > germline development > gamete fusion > gamete interaction factor (EC1)
Species: Tripterygium wilfordii
Database: MapMan bin assignment (PLAZA 5.0)
Identifier: 13.7.2.4
Parent bin: Cell cycle organisation > germline development > gamete fusion

Genes assigned to this bin (4):
TWI75G1603 TWI60G0213 TWI79G1743 TWI79G1366
